1-deoxy-D-xylulose 5-phosphate biosynthesis in Odoribacter laneus YIT 12061

Class: Metabolic intermediate biosynthesis. Proteins placed by automatic annotation (unreviewed entries).

Sub-pathway: 1-deoxy-D-xylulose 5-phosphate from D-glyceraldehyde 3-phosphate and pyruvate
Step 1 of 1: 1-deoxy-D-xylulose-5-phosphate synthase (EC 2.2.1.7). Genes: dxs (HMPREF9449_02395, H1DJ16)
  D-glyceraldehyde 3-phosphate + pyruvate + H(+) = 1-deoxy-D-xylulose 5-phosphate + CO2 [RHEA:12605]
